# Tyrosine metabolism - Methyloradius palustris
KEGG pathway mpau00350
Organism: Methyloradius palustris (Prokaryotes > Bacteria > Betaproteobacteria > Methyloradius)
Derived from the reference map by orthology, which does not show that the pathway is active here.
Only part of this genome's gene assignments is listed here.
Class: Metabolism > Amino acid metabolism

## Reactions
* L-Tyrosine <=> 3-(4-Hydroxyphenyl)pyruvate. L-Tyrosine + 2-Oxoglutarate <=> 3-(4-Hydroxyphenyl)pyruvate + L-Glutamate (R00734, EC 2.6.1.1, 2.6.1.9). Catalysed by aspartate aminotransferase: aspC (ZMTM_14540); histidinol-phosphate aminotransferase: hisC (ZMTM_02450), hisC2 (ZMTM_11570).
* Succinate semialdehyde => Succinate. Succinate semialdehyde + NAD+ + H2O <=> Succinate + NADH + H+ (R00713, EC 1.2.1.16). Catalysed by succinate-semialdehyde dehydrogenase / glutarate-semialdehyde dehydrogenase: puuC (ZMTM_12860).
* Succinate semialdehyde => Succinate. Succinate semialdehyde + NADP+ + H2O <=> Succinate + NADPH + H+ (R00714, EC 1.2.1.16, 1.2.1.79). Catalysed by succinate-semialdehyde dehydrogenase / glutarate-semialdehyde dehydrogenase: puuC.
